# Pseudocitrobacter corydidari isolate G163CM

Carbohydrate-active enzymes of this genome, by CAZy family (locus or protein name [GenBank protein]).
Taxonomy ID: 2891570
Lineage: cellular organisms; Bacteria; Pseudomonadati; Pseudomonadota; Gammaproteobacteria; Enterobacterales; Enterobacteriaceae; Pseudocitrobacter
Glycoside Hydrolases (GH) in 63 proteins; GlycosylTransferases (GT) in 47 proteins; Polysaccharide Lyases (PL) in 6 proteins; Carbohydrate Esterases (CE) in 4 proteins; Carbohydrate-Binding Modules (CBM) in 8 proteins

GH1 (6): G163CM_44310 (Bgla_3) [UGS43652.1]; G163CM_20220 (BglB) [UGS41320.1]; G163CM_10810 (BglC) [UGS40383.1]; G163CM_46310 (BglH) [UGS43848.1]; G163CM_20050 (Bgla_2) [UGS41303.1]; G163CM_01650 (Bgla_1) [UGS39488.1]
GH2 (1): G163CM_23840 (LacZ) [UGS41667.1]
GH3 (4): G163CM_09800 [UGS40285.1]; G163CM_16110 [UGS40912.1]; G163CM_04820 [UGS39797.1]; G163CM_10150 (NagZ) [UGS40320.1]
GH4 (6): G163CM_24350 (Lich_1) [UGS41718.1]; G163CM_15080 (ChbF) [UGS40809.1]; G163CM_15000 (Bglt_1) [UGS40801.1]; G163CM_35320 (AglB) [UGS42772.1]; G163CM_36410 (Lich_2) [UGS42878.1]; G163CM_36620 (Bglt_2) [UGS42898.1]
GH5 (1): G163CM_19620 [UGS41260.1]
GH8 (1): G163CM_38100 (BcsZ) [UGS43045.1]
GH13 (4): G163CM_30470 (TreC) [UGS42318.1]; G163CM_14030 (MalL) [UGS40704.1]; G163CM_37590 (MalS) [UGS42995.1]; G163CM_07250 (AmyA) [UGS40035.1]
GH19 (1): G163CM_07450 [UGS40052.1]
GH23 (4): G163CM_08820 (EmtA) [UGS40189.1]; G163CM_43560 (MltC) [UGS43577.1]; G163CM_29170 (SlT) [UGS42192.1]; G163CM_01080 (MltF) [UGS39431.1]
GH23+CBM50+CBM50 (1): G163CM_26870 (MltD) [UGS41968.1]
GH24 (2): G163CM_38230 [UGS43058.1]; G163CM_07850 [UGS40092.1]
GH28 (1): G163CM_04840 [UGS39799.1]
GH31 (3): G163CM_36600 (YicI) [UGS42896.1]; G163CM_15700 [UGS40871.1]; G163CM_19990 [UGS41297.1]
GH33 (1): G163CM_12520 [UGS40554.1]
GH37 (2): G163CM_38250 (TreF) [UGS43060.1]; G163CM_08860 (TreA) [UGS40193.1]
GH38 (3): G163CM_44000 (Mngb_2) (fragment) [UGS43621.1]; G163CM_32330 [UGS42496.1]; G163CM_21170 (Mngb_1) [UGS41408.1]
GH43 (1): G163CM_27900 [UGS42065.1]
GH73 (1): G163CM_16410 (FlgJ) [UGS40942.1]
GH77 (1): G163CM_39050 (MalQ) [UGS43140.1]
GH78 (1): G163CM_07790 [UGS40086.1]
GH88 (2): G163CM_42840 (Ugl_2) [UGS43509.1]; G163CM_21310 (Ugl_1) [UGS41422.1]
GH102 (1): G163CM_45340 (MltA) [UGS43751.1]
GH103 (1): G163CM_46410 (MltB) [UGS43858.1]
GH105 (2): G163CM_07840 (Yesr_1) [UGS40091.1]; G163CM_29990 (Yesr_2) [UGS42271.1]
GH108 (1): G163CM_28900 [UGS42165.1]
GH127 (1): G163CM_03400 (Hypba1) [UGS39656.1]
GH130 (1): G163CM_14020 [UGS40703.1]
GH154 (2): G163CM_42820 [UGS43507.1]; G163CM_21330 [UGS41424.1]
GH186 (2): G163CM_16700 (MdoG) [UGS40971.1]; G163CM_13460 (MdoD) [UGS40647.1]
GHnc (2): G163CM_37600 [UGS42996.1]; G163CM_16240 (MltG) [UGS40925.1]
GT2 (10): G163CM_05840 (Arnc_2) [UGS39899.1]; G163CM_38080 (BcsA) [UGS43043.1]; G163CM_44800 [UGS43700.1]; G163CM_37170 [UGS42953.1]; G163CM_15910 (YfdH) [UGS40892.1]; G163CM_05810 (WfgD) [UGS39896.1]; G163CM_05610 [UGS39876.1]; G163CM_05650 [UGS39880.1]; G163CM_16690 (MdoH) [UGS40970.1]; G163CM_02780 (Arnc_1) [UGS39595.1]
GT2+GT25 (1): G163CM_25520 [UGS41835.1]
GT4 (6): G163CM_05760 [UGS39891.1]; G163CM_37030 (RfaG) [UGS42939.1]; G163CM_05630 [UGS39878.1]; G163CM_31720 (GtfA) [UGS42435.1]; G163CM_22510 (RfaB) [UGS41535.1]; G163CM_05700 [UGS39885.1]
GT5 (1): G163CM_38930 (GlgA) [UGS43128.1]
GT8 (3): G163CM_37060 (GspA) [UGS42942.1]; G163CM_37050 [UGS42941.1]; G163CM_37070 [UGS42943.1]
GT9 (4): G163CM_37120 (RfaC) [UGS42948.1]; G163CM_37020 (RfaQ) [UGS42938.1]; G163CM_37130 (RfaF) [UGS42949.1]; G163CM_37100 [UGS42946.1]
GT19 (1): G163CM_27170 (LpxB) [UGS41992.1]
GT20 (1): G163CM_07620 (OtsA) [UGS40069.1]
GT26 (1): G163CM_34160 (WecG) [UGS42663.1]
GT28 (1): G163CM_28100 (MurG) [UGS42085.1]
GT30 (1): G163CM_37010 (WaaA) [UGS42937.1]
GT35 (2): G163CM_38940 (Malp_3) [UGS43129.1]; G163CM_39040 (Malp_4) [UGS43139.1]
GT51 (4): G163CM_41070 (MtgA) [UGS43335.1]; G163CM_27490 (MrcB) [UGS42024.1]; G163CM_39260 (MrcA) [UGS43161.1]; G163CM_01420 (PbpC) [UGS39465.1]
GT56 (1): G163CM_34180 (WecF) [UGS42665.1]
GT73 (1): G163CM_37090 [UGS42945.1]
GT83 (1): G163CM_02810 (ArnT) [UGS39598.1]
GT107+GT107 (1): G163CM_29210 [UGS42196.1]
GT108 (1): G163CM_14010 [UGS40702.1]
GT119 (2): G163CM_28110 (FtsW) [UGS42086.1]; G163CM_22060 (MrdB) [UGS41490.1]
GT120 (1): G163CM_34170 (WzyE) [UGS42664.1]
GT121 (1): G163CM_37110 (RfaL) [UGS42947.1]
GTnc (1): G163CM_29240 [UGS42199.1]
PL9 (1): G163CM_35660 (PelX) [UGS42806.1]
PL17 (1): G163CM_19890 [UGS41287.1]
PL22 (2): G163CM_44930 (Ogl_1) [UGS43713.1]; G163CM_44970 (Ogl_2) [UGS43717.1]
PL38 (2): G163CM_19880 [UGS41286.1]; G163CM_19830 [UGS41281.1]
CE8 (1): G163CM_20730 (YbhC) [UGS41371.1]
CE9 (2): G163CM_45840 [UGS43801.1]; G163CM_21670 (NagA) [UGS41458.1]
CE11 (1): G163CM_28040 (LpxC) [UGS42079.1]
CBM34+GH13 (1): G163CM_24660 (MalZ) [UGS41749.1]
CBM48+GH13 (2): G163CM_38910 (GlgX) [UGS43126.1]; G163CM_38900 (GlgB) [UGS43125.1]
CBM50 (4): G163CM_08130 (MepM) [UGS40120.1]; G163CM_45800 (Nlpd_2) [UGS43797.1]; G163CM_44510 (Nlpd_1) [UGS43672.1]; G163CM_12310 (KbP) [UGS40533.1]